Organism: Homo sapiens
Evidence: text mining, prediction, high-throughput screens or automatic expansion of pathway diagrams; not curated as such by hand

Text-mined or predicted regulation:
1. Transcription factors without a cited paper, each regulates transcription of [this gene product]: CEBPA, CTCF [PAZAR, DoRothEA confidence D]

Intercellular roles and location: intracellular

Target: FAM228A
Identifier: Q86W67
Protein name: Protein FAM228A